Beta-ketoadipate pathway in Orrella marina

Class: Aromatic compound metabolism. Proteins placed by automatic annotation (unreviewed entries).

Sub-pathway: 5-oxo-4,5-dihydro-2-furylacetate from catechol
Step 1 of 3: catechol 1,2-dioxygenase (EC 1.13.11.1). Genes: catA (DBV39_01020, A0A2R4XFE7)
  catechol + O2 = cis,cis-muconate + 2 H(+) [RHEA:23852]
Step 3 of 3: muconolactone Delta-isomerase (EC 5.3.3.4). Genes: catC (DBV39_01040, A0A2R4XFG6)
  (S)-muconolactone = (4,5-dihydro-5-oxofuran-2-yl)-acetate [RHEA:12348]
